Glycerol degradation via glycerol kinase pathway in Pelistega ratti

Class: Polyol metabolism. Proteins placed by automatic annotation (unreviewed entries).

Sub-pathway: sn-glycerol 3-phosphate from glycerol
Step 1 of 1: glycerol kinase (EC 2.7.1.30). Genes: glpK (F9B74_00385, A0A6L9Y4R5)
  glycerol + ATP = sn-glycerol 3-phosphate + ADP + H(+) [RHEA:21644]
